Organism: Micromonospora globispora. Proteins placed by automatic annotation (unreviewed entries).

Sub-pathway: S-adenosyl-L-methionine from L-methionine
Step 1 of 1: methionine adenosyltransferase (EC 2.5.1.6). Genes: metK (DLJ46_16585, A0A317K189)
  L-methionine + ATP + H2O = S-adenosyl-L-methionine + phosphate + diphosphate [RHEA:21080]

Pathway: S-adenosyl-L-methionine biosynthesis (amino-acid biosynthesis) in Micromonospora globispora.
